L-cysteine biosynthesis in Strongyloides papillosus

Class: Amino-acid biosynthesis. Proteins placed by automatic annotation (unreviewed entries).

Other members. Genes: A0A0N5CBH3
